A KEGG organism pathway
Organism: Romboutsia sp. CE17 (Prokaryotes > Bacteria > Clostridia > Romboutsia)
The steps and any description are KEGG's general ones. This genome's genes are matched to them by orthology.

[Reaction sequence 1]
Step 1: D-Galacturonate <=> D-Tagaturonate (R01983, EC 5.3.1.12). Catalysed by glucuronate isomerase: uxaC (HF520_02585).
Step 2: D-Tagaturonate => D-Altronate. D-Altronate + NAD+ <=> D-Tagaturonate + NADH + H+ (R02555, EC 1.1.1.58). Catalysed by tagaturonate reductase: HF520_01955.
Step 3: D-Altronate => 2-Dehydro-3-deoxy-D-gluconate. D-Altronate <=> 2-Dehydro-3-deoxy-D-gluconate + H2O (R01540, EC 4.2.1.7). Catalysed by altronate hydrolase: HF520_01960.
Step 4: 2-Dehydro-3-deoxy-D-gluconate <=> 2-Dehydro-3-deoxy-6-phospho-D-gluconate. ATP + 2-Dehydro-3-deoxy-D-gluconate <=> ADP + 2-Dehydro-3-deoxy-6-phospho-D-gluconate (R01541, EC 2.7.1.45). Catalysed by 2-dehydro-3-deoxygluconokinase: HF520_02575.
Step 5: 2-Dehydro-3-deoxy-6-phospho-D-gluconate <=> Pyruvate + D-Glyceraldehyde 3-phosphate. 2-Dehydro-3-deoxy-6-phospho-D-gluconate <=> D-Glyceraldehyde 3-phosphate + Pyruvate (R05605, EC 4.1.2.14). Catalysed by 2-dehydro-3-deoxyphosphogluconate aldolase / (4S)-4-hydroxy-2-oxoglutarate aldolase: eda (HF520_02570).

[Further reactions]
UDP-glucose <=> UDP-glucuronate. UDP-glucose + H2O + 2 NAD+ <=> UDP-glucuronate + 2 NADH + 2 H+ (R00286, EC 1.1.1.22). Catalysed by UDPglucose 6-dehydrogenase: HF520_10655.
D-Glucose 1-phosphate => UDP-glucose. UTP + D-Glucose 1-phosphate <=> Diphosphate + UDP-glucose (R00289, EC 2.7.7.9). Catalysed by UTP--glucose-1-phosphate uridylyltransferase: galU (HF520_10495), galU (HF520_10580).
D-Glucuronate <=> D-Fructuronate (R01482, EC 5.3.1.12). Catalysed by glucuronate isomerase: uxaC.
D-Mannonate <=> 2-Dehydro-3-deoxy-D-gluconate. D-Mannonate <=> 2-Dehydro-3-deoxy-D-gluconate + H2O (R05606, EC 4.2.1.8). Catalysed by mannonate dehydratase: uxuA (HF520_02580).
3-Dehydro-L-gulonate => 3-Dehydro-L-gulonate 6-phosphate. 3-Dehydro-L-gulonate + ATP <=> 3-Dehydro-L-gulonate 6-phosphate + ADP (R07127, EC 2.7.1.53). Catalysed by L-xylulokinase: HF520_06275.
L-Xylulose <=> L-Xylulose 5-phosphate. ATP + L-Xylulose <=> ADP + L-Xylulose 5-phosphate (R01901, EC 2.7.1.53). Catalysed by L-xylulokinase: HF520_06275.
D-Ribulose 5-phosphate <=> D-Xylulose 5-phosphate (R01529, EC 5.1.3.1). Catalysed by ribulose-phosphate 3-epimerase: HF520_09730.
D-Ribulose <=> D-Ribulose 5-phosphate. ATP + D-Ribulose <=> ADP + D-Ribulose 5-phosphate (R01526, EC 2.7.1.16). Catalysed by L-ribulokinase: HF520_08750.
L-Ribulose <=> L-Ribulose 5-phosphate. ATP + L-Ribulose <=> ADP + L-Ribulose 5-phosphate (R02439, EC 2.7.1.16). Catalysed by L-ribulokinase: HF520_08750.
L-Ribulose 5-phosphate <=> L-Xylulose 5-phosphate (R03244, EC 5.1.3.22). Catalysed by L-ribulose-5-phosphate 3-epimerase: HF520_06270.
L-Ribulose 5-phosphate <=> D-Xylulose 5-phosphate (R05850, EC 5.1.3.4). Catalysed by L-ribulose-5-phosphate 4-epimerase: HF520_08745.

Name of this pathway: Pentose and glucuronate interconversions - Romboutsia sp. CE17
KEGG pathway roc00040
Class: Metabolism > Carbohydrate metabolism

[Modules complete in this genome]
Galacturonate degradation, bacteria, galacturonate => pyruvate + glyceraldehyde-3P (M00631)
